Transport in Nakamurella panacisegetis P4 7 KCTC 19426 CECT 7604
Subsystem of EMBL GEMs Nakamurella panacisegetis P4 7 KCTC 19426 CECT 7604, a genome-scale metabolic model of Nakamurella panacisegetis P4 7 KCTC 19426 CECT 7604. It holds 68 reactions and 64 genes.
The model file names no subsystems; reactions are grouped by the subsystem or pathway that their identifiers have in BiGG, VMH, KEGG or MetaCyc, so a group may be only a fragment of its pathway.

reaction | equation | compartment | EC | gene rule | PMID
2 Phosphoglycolate transport inout via proton symport | H+ [extracellular space] + 2-Phosphoglycolate [extracellular space] ⇌ 2-Phosphoglycolate [cytosol] + H+ [cytosol] | several | - | - | -
4-hydroxy-L-threonine transport | 4-Hydroxy-L-threonine [extracellular space] ⇌ 4-Hydroxy-L-threonine [periplasm] | several | - | WP_090475420.1 | -
L arabinitol transport via passive diffusion | L Arabinitol [extracellular space] ⇌ L Arabinitol [cytosol] | several | - | - | -
ACYSBMNt | Acetyl-cystine-bimane [cytosol] ⇌ Acetyl-cystine-bimane [extracellular space] | several | - | - | -
Adenosine transport in via proton symport | Adenosine [extracellular space] + H+ [extracellular space] → Adenosine [cytosol] + H+ [cytosol] | several | - | WP_090479618.1 | -
BMNt | Bimane [cytosol] ⇌ Bimane [extracellular space] | several | - | - | -
Cadmium transport out via ABC system | ATP [cytosol] + Cadmium [cytosol] + H2O [cytosol] → ADP [cytosol] + H+ [cytosol] + Phosphate [cytosol] + Cadmium [extracellular space] | several | 3.6.3.46 | WP_090473987.1 | -
Cadminum transport out via antiport | Cadmium [cytosol] + H+ [extracellular space] + Potassium [extracellular space] → H+ [cytosol] + Potassium [cytosol] + Cadmium [extracellular space] | several | - | WP_090475390.1 | -
Choline transport via ABC system | ATP [cytosol] + H2O [cytosol] + Choline [extracellular space] → ADP [cytosol] + Choline [cytosol] + H+ [cytosol] + Phosphate [cytosol] | several | - | WP_090476282.1 and WP_090476285.1 and WP_090476286.1 and WP_090482092.1 | -
COAt | CoA [extracellular space] ⇌ CoA [cytosol] | several | - | - | -
Cobalt (Co+2) transport via diffusion (extracellular to cytoplasm) | Co2+ [cytosol] ⇌ Co2+ [extracellular space] | several | - | WP_090479946.1 | -
Cytosine transport in via proton symport | Cytosine [extracellular space] + H+ [extracellular space] → Cytosine [cytosol] + H+ [cytosol] | several | - | WP_090475191.1 or WP_090479618.1 | -
Diacetyl transport out via proton antiport | H+ [extracellular space] + Diacetyl [cytosol] → H+ [cytosol] + Diacetyl [extracellular space] | several | - | - | -
Dextrin transport in via proton symport | H+ [extracellular space] + Dextrin [extracellular space] → H+ [cytosol] + Dextrin [cytosol] | several | - | - | -
1-deoxy-d-xyluose transport | 1-deoxy-D-xylulose [extracellular space] ⇌ 1-deoxy-D-xylulose [periplasm] | several | - | WP_090475420.1 | -
Iron (II) transport via ABC system | ATP [cytosol] + H2O [cytosol] + Fe2+ [extracellular space] → ADP [cytosol] + Fe2+ [cytosol] + H+ [cytosol] + Phosphate [cytosol] | several | - | WP_090480985.1 | -
Ferric iron uptake, plasma membrane | Fe3+ [extracellular space] → Fe3+ [cytosol] | several | - | WP_090474752.1 and WP_090474753.1 and WP_090481287.1 | -
Folate transport via proton simport | H+ [extracellular space] + Folate [extracellular space] ⇌ H+ [cytosol] + Folate [cytosol] | several | - | - | -
D-fructose transport in via proton symport (periplasm) | D-Fructose [periplasm] + H+ [periplasm] → D-Fructose [cytosol] + H+ [cytosol] | several | - | WP_090476115.1 | -
Fumarate reversible transport via symport | Fumarate [extracellular space] + H+ [extracellular space] ⇌ Fumarate [cytosol] + H+ [cytosol] | several | - | WP_090480180.1 | -
D-glucose transport via ABC system | ATP [cytosol] + H2O [cytosol] + D-Glucose [extracellular space] → ADP [cytosol] + D-Glucose [cytosol] + H+ [cytosol] + Phosphate [cytosol] | several | 3.6.3.17 | WP_090474757.1 and WP_090475994.1 and WP_090476323.1 | -
L-glutamine transport via ABC system | ATP [cytosol] + H2O [cytosol] + L-Glutamine [extracellular space] → ADP [cytosol] + L-Glutamine [cytosol] + H+ [cytosol] + Phosphate [cytosol] | several | 3.6.3.21 | WP_090474357.1 and WP_090477088.1 and WP_090477090.1 and WP_090477092.1 | -
L-glutamate transport via ABC system | ATP [cytosol] + H2O [cytosol] + L-Glutamate [extracellular space] → ADP [cytosol] + L-Glutamate [cytosol] + H+ [cytosol] + Phosphate [cytosol] | several | 3.6.3.21 | WP_090474355.1 and WP_090474357.1 | -
Glucan transport via ATP transporter | ATP [cytosol] + H2O [cytosol] + Beta-1,3/1,4-glucan (Barley, n=6, Glc beta1->3,4 Glc) [extracellular space] → ADP [cytosol] + H+ [cytosol] + Phosphate [cytosol] + Beta-1,3/1,4-glucan (Barley, n=6, Glc beta1->3,4 Glc) [cytosol] | several | - | - | -
Glucan transport via ATP transporter | ATP [cytosol] + H2O [cytosol] + Beta-1,3/1,4-glucan (Barley, n=4, Glc beta1->3,4 Glc) [extracellular space] → ADP [cytosol] + H+ [cytosol] + Phosphate [cytosol] + Beta-1,3/1,4-glucan (Barley, n=4, Glc beta1->3,4 Glc) [cytosol] | several | - | - | -
Glycine betaine transport via ABC system | ATP [cytosol] + H2O [cytosol] + Glycine betaine [extracellular space] → ADP [cytosol] + Glycine betaine [cytosol] + H+ [cytosol] + Phosphate [cytosol] | several | - | (WP_090475930.1 and WP_090475931.1 and WP_090481903.1) or (WP_090476282.1 and WP_090476285.1 and WP_090476286.1 and WP_090482092.1) | -
Glycine betaine transport via proton symport, reversible | Glycine betaine [extracellular space] + H+ [extracellular space] ⇌ Glycine betaine [cytosol] + H+ [cytosol] | several | - | - | -
Sn-Glycerol 3-phosphate transport via ABC system | ATP [cytosol] + H2O [cytosol] + Glycerol 3-phosphate [extracellular space] → ADP [cytosol] + Glycerol 3-phosphate [cytosol] + H+ [cytosol] + Phosphate [cytosol] | several | 3.6.3.20 | WP_090475158.1 and WP_090475305.1 and WP_090475740.1 | -
Glycerol transport via uniport (facilitated diffusion) | Glycerol [extracellular space] → Glycerol [cytosol] | several | - | WP_090476668.1 | -
Inosine transport in via proton symport | H+ [extracellular space] + Inosine [extracellular space] → H+ [cytosol] + Inosine [cytosol] | several | - | WP_090479618.1 | -
Potassium ABC transporter | ATP [cytosol] + H2O [cytosol] + Potassium [extracellular space] → ADP [cytosol] + H+ [cytosol] + Potassium [cytosol] + Phosphate [cytosol] | several | 3.6.3.12 | WP_090476635.1 and WP_090476638.1 and WP_090476640.1 | -
Lactose transport via ABC system (import) | ATP [cytosol] + H2O [cytosol] + Lactose [extracellular space] → ADP [cytosol] + H+ [cytosol] + Lactose [cytosol] + Phosphate [cytosol] | several | - | (WP_090475047.1 and WP_090475559.1 and WP_090478974.1) or (WP_090475304.1 and WP_090475305.1 and WP_090475307.1) | -
L-leucine transport in via sodium symport | L-Leucine [periplasm] + Sodium [periplasm] ⇌ L-Leucine [cytosol] + Sodium [cytosol] | several | - | - | -
L LACt3 | L-Lactate [cytosol] + H+ [extracellular space] → H+ [cytosol] + L-Lactate [extracellular space] | several | - | WP_090477444.1 | -
Laminoribiose transport via ABC-transporter | ATP [cytosol] + H2O [cytosol] + Laminaribiose [extracellular space] → ADP [cytosol] + H+ [cytosol] + Phosphate [cytosol] + Laminaribiose [cytosol] | several | - | - | -
L malate reversible transport via proton symport | H+ [extracellular space] + L-Malate [extracellular space] ⇌ H+ [cytosol] + L-Malate [cytosol] | several | - | WP_090480180.1 | -
Maltose transport via ABC system | ATP [cytosol] + H2O [cytosol] + Maltose [extracellular space] → ADP [cytosol] + H+ [cytosol] + Maltose [cytosol] + Phosphate [cytosol] | several | 3.6.3.19 | (WP_090474757.1 and WP_090475994.1 and WP_090476323.1) or (WP_090475160.1 and WP_090475559.1 and WP_090475993.1) | -
MALTHPabc | ATP [cytosol] + H2O [cytosol] + Maltoheptaose [extracellular space] → ADP [cytosol] + H+ [cytosol] + Maltoheptaose [cytosol] + Phosphate [cytosol] | several | - | WP_090474757.1 and WP_090475994.1 and WP_090476323.1 | -
Mannotetraose transport via ABC transporter | ATP [cytosol] + H2O [cytosol] + Mannotetraose [extracellular space] → ADP [cytosol] + H+ [cytosol] + Phosphate [cytosol] + Mannotetraose [cytosol] | several | - | - | -
Magnesium transport via ABC system | ATP [cytosol] + H2O [cytosol] + Magnesium [extracellular space] → ADP [cytosol] + H+ [cytosol] + Magnesium [cytosol] + Phosphate [cytosol] | several | 3.6.3.2 | WP_090482696.1 | -
Magnesium transport in/out via permease (no H+) | Magnesium [extracellular space] → Magnesium [cytosol] | several | - | WP_090474021.1 or WP_090479946.1 | -
Manganese transport via ABC system | ATP [cytosol] + H2O [cytosol] + Mn2+ [extracellular space] → ADP [cytosol] + H+ [cytosol] + Mn2+ [cytosol] + Phosphate [cytosol] | several | 3.6.3.35 | WP_090474759.1 and WP_090474760.1 and WP_090481290.1 | -
Manganese transport in via proton symport | H+ [extracellular space] + Mn2+ [extracellular space] → H+ [cytosol] + Mn2+ [cytosol] | several | - | WP_090478391.1 or WP_090481602.1 | -
Sodium proton antiporter (H:NA is 2) | Sodium [cytosol] + 2 H+ [extracellular space] → 2 H+ [cytosol] + Sodium [extracellular space] | several | - | WP_090474087.1 | -
Nickel transport via ABC system | ATP [cytosol] + H2O [cytosol] + Nickel [extracellular space] → ADP [cytosol] + H+ [cytosol] + Nickel [cytosol] + Phosphate [cytosol] | several | 3.6.3.24 | WP_090481784.1 | -
Nitrate transport in via nitrite antiport | Nitrite [cytosol] + Nitrate [extracellular space] → Nitrate [cytosol] + Nitrite [extracellular space] | several | - | WP_090482876.1 | -
O-antigen unit (O5) translocase | H+ [periplasm] + Undecaprenyl diphosphate galactose-rhamnose-mannose-abequose-acetyl [cytosol] → H+ [cytosol] + Undecaprenyl diphosphate galactose-rhamnose-mannose-abequose-acetyl [periplasm] | several | - | - | -
O-antigen unit (O5) translocase | Undecaprenyl diphosphate galactose-rhamnose-mannose-abequose-acetyl [periplasm] → Undecaprenyl diphosphate galactose-rhamnose-mannose-abequose-acetyl [extracellular space] | several | - | - | -
Pdima translocase | Phthiocerol dimycocerosate A (Mtb) [cytosol] → Phthiocerol dimycocerosate A (Mtb) [extracellular space] | several | - | - | -
Phosphate transport via ABC system | ATP [cytosol] + H2O [cytosol] + Phosphate [extracellular space] → ADP [cytosol] + H+ [cytosol] + 2 Phosphate [cytosol] | several | 3.6.3.27 | WP_090474819.1 | -
L-proline transport via ABC system | ATP [cytosol] + H2O [cytosol] + L-Proline [extracellular space] → ADP [cytosol] + H+ [cytosol] + Phosphate [cytosol] + L-Proline [cytosol] | several | - | (WP_090475930.1 and WP_090475931.1 and WP_090481903.1) or (WP_090476282.1 and WP_090476285.1 and WP_090476286.1 and WP_090482092.1) | -
Raffinose transport in via proton symport | H+ [extracellular space] + Raffinose [extracellular space] → H+ [cytosol] + Raffinose [cytosol] | several | - | - | -
D-ribose transport via ABC system | ATP [cytosol] + H2O [cytosol] + D-Ribose [extracellular space] → ADP [cytosol] + H+ [cytosol] + Phosphate [cytosol] + D-Ribose [cytosol] | several | 3.6.3.17 | WP_090474757.1 and WP_090475994.1 and WP_090476323.1 | -
Sulfur diffusion | Sulfur [extracellular space] ⇌ Sulfur [cytosol] | several | - | none (spontaneous) | -
Sucrose transport via PEP:Pyr PTS | Phosphoenolpyruvate [cytosol] + Sucrose [extracellular space] → Pyruvate [cytosol] + Sucrose 6-phosphate [cytosol] | several | - | - | -
Sulfate transport via ABC system | ATP [cytosol] + H2O [cytosol] + Sulfate [extracellular space] → ADP [cytosol] + H+ [cytosol] + Phosphate [cytosol] + Sulfate [cytosol] | several | 3.6.3.25 | WP_090479714.1 | -
Trehalose  transport via ABC system | ATP [cytosol] + H2O [cytosol] + Trehalose [extracellular space] → ADP [cytosol] + H+ [cytosol] + Phosphate [cytosol] + Trehalose [cytosol] | several | - | WP_090474757.1 and WP_090475994.1 and WP_090476323.1 | -
Thiosulfate transport via ABC system | ATP [cytosol] + H2O [cytosol] + Thiosulfate [extracellular space] → ADP [cytosol] + H+ [cytosol] + Phosphate [cytosol] + Thiosulfate [cytosol] | several | 3.6.3.25 | WP_090479714.1 | -
Urate permease | H+ [extracellular space] + Urate [extracellular space] ⇌ H+ [cytosol] + Urate [cytosol] | several | - | - | -
Xanthine transport in via proton symport | H+ [extracellular space] + Xanthine [extracellular space] → H+ [cytosol] + Xanthine [cytosol] | several | - | WP_090479007.1 | -
Xylotriose ABC transport | ATP [cytosol] + H2O [cytosol] + Xylotriose [extracellular space] → ADP [cytosol] + H+ [cytosol] + Phosphate [cytosol] + Xylotriose [cytosol] | several | - | - | -
D-xylose transport via ABC system | ATP [cytosol] + H2O [cytosol] + D-Xylose [extracellular space] → ADP [cytosol] + H+ [cytosol] + Phosphate [cytosol] + D-Xylose [cytosol] | several | - | (WP_090474757.1 and WP_090475994.1 and WP_090476323.1) or (WP_090474976.1 and WP_090475080.1 and WP_090476097.1) or (WP_090475770.1 and WP_090475772.1 and WP_090479349.1) | -
Oligo-xylan ABC transport | ATP [cytosol] + H2O [cytosol] + Xylan (4 backbone units, 1 glcur side chain) [extracellular space] → ADP [cytosol] + H+ [cytosol] + Phosphate [cytosol] + Xylan (4 backbone units, 1 glcur side chain) [cytosol] | several | - | - | -
Xylobiose ABC transport | ATP [cytosol] + H2O [cytosol] + Xylobiose [extracellular space] → ADP [cytosol] + H+ [cytosol] + Phosphate [cytosol] + Xylobiose [cytosol] | several | - | - | -
Copper transport via ABC system | ATP [cytosol] + H2O [cytosol] + Cu2+ [extracellular space] → ADP [cytosol] + Cu2+ [cytosol] + H+ [cytosol] + Phosphate [cytosol] | several | 3.6.3.4 | WP_090481416.1 | -
Copper export via ATPase | ATP [cytosol] + Cu2+ [cytosol] + H2O [cytosol] → ADP [cytosol] + H+ [cytosol] + Phosphate [cytosol] + Cu2+ [extracellular space] | several | 3.6.3.4 | WP_090475582.1 or WP_090480367.1 or WP_090481416.1 | -
Zinc transport out via antiport | Zinc [cytosol] + H+ [extracellular space] + Potassium [extracellular space] → H+ [cytosol] + Potassium [cytosol] + Zinc [extracellular space] | several | - | WP_090475390.1 | -
Zinc transport via ABC system | ATP [cytosol] + H2O [cytosol] + Zinc [extracellular space] → ADP [cytosol] + H+ [cytosol] + Phosphate [cytosol] + Zinc [cytosol] | several | 3.6.3.5 | WP_090474759.1 and WP_090474760.1 and WP_090481290.1 | -